AGORA2 Coprococcus catus GD 7: Fructose and mannose metabolism
Organism: Coprococcus catus GD 7
5 reactions and 6 genes.

1. D-Fructose 1-Phosphate D-Glyceraldehyde-3-Phosphate-Lyase, EC 4.1.2.13
   D-Fructose 1-phosphate <=> Dihydroxyacetone phosphate + D-Glyceraldehyde  (cytosol)
   Genes: g.3102.peg.664 or g.3102.peg.735

2. Triokinase, EC 2.7.1.28
   ATP + D-Glyceraldehyde => ADP + Glyceraldehyde 3-phosphate + H+  (cytosol)
   Genes: g.3102.peg.3088

3. Fucokinase, EC 2.7.1.52
   ATP + L-fucose => ADP + L-Fucose 1-phosphate + H+  (cytosol)
   Genes: g.3102.peg.472

4. mannitol-1-phosphate 5-dehydrogenase, EC 1.1.1.17
   D-Mannitol 1-phosphate + NAD+ <=> D-Fructose 6-phosphate + H+ + NADH  (cytosol)

5. xylose isomerase, EC 5.3.1.5
   D-glucose <=> D-Fructose  (cytosol)
   Genes: g.3102.peg.111 or g.3102.peg.872

Genes: g.3102.peg.664, g.3102.peg.735, g.3102.peg.472, g.3102.peg.3088, g.3102.peg.111, g.3102.peg.872